Cell cycle organisation > organelle division > mitochondrion and peroxisome division > mitochondrial fission factor (NETWORK/ELM1)
Oropetium thomaeum, MapMan bin assignment (PLAZA 5.0)

Identifier: 13.6.2.4
Parent bin: Cell cycle organisation > organelle division > mitochondrion and peroxisome division

Genes assigned to this bin (2):
- Ot_Chr6_g08660
- Ot_Chr1_g11365
